4 hydroxyphenylacetate catabolism in Modestobacter marinus BC501
Subsystem of EMBL GEMs Modestobacter marinus BC501, a genome-scale metabolic model of Modestobacter marinus BC501. It holds 7 reactions and 6 genes.
The model file names no subsystems; reactions are grouped by the subsystem or pathway that their identifiers have in BiGG, VMH, KEGG or MetaCyc, so a group may be only a fragment of its pathway.

reaction | equation | compartment | EC | gene rule | PMID
4HOXPACMOF: 4 hydroxyphenylacetate 3 monooxygenase FADH2 | FADH2 + O2 + 4-Hydroxyphenylacetate => FAD + H2O + 3-4-Dihydroxyphenylacetate | cytosol | 1.14.14.9 | WP_014743479.1 | -
DHPDO: 3 4 dihydroxyphenylacetate 2 3 dioxygenase | O2 + 3-4-Dihydroxyphenylacetate => H+ + 2-Hydroxy-5-carboxymethylmuconate-Semialdehyde | cytosol | 1.13.11.15 | - | -
CMCMSAD: 4 carboxy 2 hydroxymuconate 6 semialdehyde dehydrogenase | H2O + NAD+ + 2-Hydroxy-5-carboxymethylmuconate-Semialdehyde => 2 H+ + NADH + 5-Carboxymethyl-2-hydroxymuconate | cytosol | 1.2.1.60 | - | -
HPA3MO: 4 hydroxyphenylacetate 3 monooxygenase nadh | H+ + NADH + O2 + 4-Hydroxyphenylacetate => H2O + NAD+ + 3-4-Dihydroxyphenylacetate | cytosol | 1.14.14.9 | WP_014739520.1 or WP_014743477.1 or WP_014743479.1 | -
OPTCCL: 5 carboxy 2 oxohept 3 enedioate decarboxylation | H+ + 5-Carboxy-2-oxohept-3-enedioate => CO2 + 2-Hydroxyhepta-2-4-dienedioate | cytosol | - | WP_014742417.1 | -
2HH24DDH: 2hh24dd hydratase | H2O + 2-Hydroxyhepta-2-4-dienedioate => 4-Hydroxy-2-ketopimelate | cytosol | - | WP_014742090.1 | -
4H2KPILY: 4h2kpi Lyase | 4-Hydroxy-2-ketopimelate => Pyruvate + Succinic semialdehyde | cytosol | 4.1.2.52 | WP_014740644.1 | -

Genes: WP_014742090.1, WP_014740644.1, WP_014743479.1, WP_014739520.1, WP_014743477.1, WP_014742417.1